A KEGG organism pathway
Organism: Nestor notabilis (Kea) (Eukaryotes > Animals > Birds > Psittaciformes)
Projected from a reference pathway through KEGG orthologs, so not all of it need apply to this organism.

[Reaction sequence 1]
1. Choline => Choline phosphate. ATP + Choline <=> ADP + Choline phosphate (R01021, EC 2.7.1.32). Catalysed by choline/ethanolamine kinase: CHKA (104406309).
2. Choline phosphate => CDP-choline. CTP + Choline phosphate <=> Diphosphate + CDP-choline (R01890, EC 2.7.7.15). Catalysed by choline-phosphate cytidylyltransferase: PCYT1A (104402199), PCYT1B (104409327).
3. CDP-choline => Phosphatidylcholine. CDP-choline + 1,2-Diacyl-sn-glycerol <=> CMP + Phosphatidylcholine (R01321, EC 2.7.8.2). Catalysed by diacylglycerol cholinephosphotransferase: CHPT1 (104402058); choline/ethanolamine phosphotransferase: CEPT1 (104413851).

[Reaction sequence 2]
1. Phosphatidylethanolamine => Phosphatidyl-N-methylethanolamine. S-Adenosyl-L-methionine + Phosphatidylethanolamine <=> S-Adenosyl-L-homocysteine + Phosphatidyl-N-methylethanolamine (R02056, EC 2.1.1.17). Catalysed by phosphatidylethanolamine/phosphatidyl-N-methylethanolamine N-methyltransferase: PEMT (104406782).
2. Phosphatidyl-N-methylethanolamine => Phosphatidyl-N-dimethylethanolamine. S-Adenosyl-L-methionine + Phosphatidyl-N-methylethanolamine <=> S-Adenosyl-L-homocysteine + Phosphatidyl-N-dimethylethanolamine (R03424, EC 2.1.1.71). Catalysed by phosphatidylethanolamine/phosphatidyl-N-methylethanolamine N-methyltransferase: PEMT.
3. Phosphatidyl-N-dimethylethanolamine => Phosphatidylcholine. S-Adenosyl-L-methionine + Phosphatidyl-N-dimethylethanolamine <=> S-Adenosyl-L-homocysteine + Phosphatidylcholine (R01320, EC 2.1.1.71). Catalysed by phosphatidylethanolamine/phosphatidyl-N-methylethanolamine N-methyltransferase: PEMT.

[Reaction sequence 3]
1. Ethanolamine => Ethanolamine phosphate. ATP + Ethanolamine <=> ADP + Ethanolamine phosphate (R01468, EC 2.7.1.82). Catalysed by ethanolamine kinase: ETNK1 (104408025), ETNK2 (104408612); choline/ethanolamine kinase: CHKA.
2. Ethanolamine phosphate => CDP-ethanolamine. CTP + Ethanolamine phosphate <=> Diphosphate + CDP-ethanolamine (R02038, EC 2.7.7.14). Catalysed by ethanolamine-phosphate cytidylyltransferase: PCYT2 (104400292).
3. CDP-ethanolamine => Phosphatidylethanolamine. CDP-ethanolamine + 1,2-Diacyl-sn-glycerol <=> CMP + Phosphatidylethanolamine (R02057, EC 2.7.8.1). Catalysed by ethanolaminephosphotransferase: 104404464, SELENOI (104410254); choline/ethanolamine phosphotransferase: CEPT1.

[Reaction sequence 4 (genes listed for only part of it)]
1. Phosphatidate => CDP-diacylglycerol. CTP + Phosphatidate <=> Diphosphate + CDP-diacylglycerol (R01799, EC 2.7.7.41). Catalysed by phosphatidate cytidylyltransferase: 104402163, 104404516.
2. CDP-diacylglycerol => Phosphatidylserine. Reaction R01800. No gene is listed for this step.
3. Phosphatidylserine => Phosphatidylethanolamine. Phosphatidylserine <=> Phosphatidylethanolamine + CO2 (R02055, EC 4.1.1.65). Catalysed by phosphatidylserine decarboxylase: PISD (104411804).

[Further reactions]
- Choline => Acetylcholine. Acetyl-CoA + Choline <=> CoA + Acetylcholine (R01023, EC 2.3.1.6). Catalysed by choline O-acetyltransferase: CHAT (104399001).
- Phosphatidylcholine => Phosphatidate. Phosphatidylcholine + H2O <=> Phosphatidate + Choline (R01310, EC 3.1.4.4). Catalysed by phospholipase D1/2: PLD1 (104406566); phospholipase D3/4: PLD4 (104410912).
- Phosphatidate => 1,2-Diacyl-sn-glycerol. Phosphatidate + H2O <=> 1,2-Diacyl-sn-glycerol + Orthophosphate (R02239, EC 3.1.3.4). Catalysed by phospholipid phosphatase: 104399284, PLPP3 (104407508), PLPP2 (104409739); phosphatidate phosphatase LPIN: LPIN2 (104399975), 104403576, LPIN1 (104409641); diacylglycerol diphosphate phosphatase / phosphatidate phosphatase: PLPP4 (104405107), PLPP5 (104411225).
- 1,2-Diacyl-sn-glycerol => Phosphatidate. ATP + 1,2-Diacyl-sn-glycerol <=> ADP + Phosphatidate (R02240, EC 2.7.1.107). Catalysed by diacylglycerol kinase (ATP): DGKK (104403172), DGKZ (104403870), DGKE (104404108), 104404265, DGKQ (104404477), DGKD (104404793), DGKI (104413432).
- Phosphatidylcholine => 1-Acyl-sn-glycero-3-phosphocholine. Phosphatidylcholine + H2O <=> 1-Acyl-sn-glycero-3-phosphocholine + Fatty acid (R01315, EC 3.1.1.4). Catalysed by secretory phospholipase A2: PLA2G12A (104399243), PLA2G12B (104399318), 104400275, 104400805, PLA2G1B (104404287), PLA2G2A (104411519), 104411520; cytosolic phospholipase A2: 104400190, 104401234, 104406443, 104406772, 104406773, PLA2G4F (104408794), 104408796, 104408827, PLA2G4A (104410211); calcium-independent phospholipase A2: PLA2G6 (104408167).
- 1-Acyl-sn-glycero-3-phosphocholine => Phosphatidylcholine. Acyl-CoA + 1-Acyl-sn-glycero-3-phosphocholine <=> CoA + Phosphatidylcholine (R01318, EC 2.3.1.23). Catalysed by lysophosphatidylcholine acyltransferase / lyso-PAF acetyltransferase: LPCAT1 (104406224), LPCAT2 (104413125); lysophospholipid acyltransferase 5: LPCAT3 (104410202).
- Phosphatidylcholine => 1-Acyl-sn-glycero-3-phosphocholine. Phosphatidylcholine + Sterol <=> 1-Acyl-sn-glycero-3-phosphocholine + Steryl ester (R02114, EC 2.3.1.43). Catalysed by lecithin-cholesterol acyltransferase: LCAT (104400549).
- 1-Acyl-sn-glycero-3-phosphocholine => sn-Glycero-3-phosphocholine. 1-Acyl-sn-glycero-3-phosphocholine + H2O <=> sn-Glycero-3-phosphocholine + Fatty acid (R02746, EC 3.1.1.5). Catalysed by lysophospholipase I: LYPLA1 (104404936); lysophospholipase III: PLA2G15 (104403400); lysophospholipid hydrolase: PNPLA6 (104408881), 104410065.
- sn-Glycero-3-phosphocholine => sn-Glycerol 3-phosphate + Choline. sn-Glycero-3-phosphocholine + H2O <=> Choline + sn-Glycerol 3-phosphate (R01030, EC 3.1.4.2). Catalysed by glycerophosphocholine phosphodiesterase GPCPD1: GPCPD1 (104409179).
- sn-Glycerol 3-phosphate <=> Glycerone phosphate. sn-Glycerol 3-phosphate + NAD+ <=> Glycerone phosphate + NADH + H+ (R00842, EC 1.1.1.8). Catalysed by glycerol-3-phosphate dehydrogenase (NAD+): GPD1L (104400210), 104407672, 104412784.
- Glycerone phosphate => Acylglycerone phosphate. Acyl-CoA + Glycerone phosphate <=> CoA + Acylglycerone phosphate (R01013, EC 2.3.1.42). Catalysed by glyceronephosphate O-acyltransferase: GNPAT (104399146).
- 1-Acyl-sn-glycerol 3-phosphate => Phosphatidate. Phosphatidate + CoA <=> 1-Acyl-sn-glycerol 3-phosphate + Acyl-CoA (R02241, EC 2.3.1.51). Catalysed by lysophosphatidate acyltransferase: AGPAT2 (104401048), 104407106, 104407555; lysocardiolipin and lysophospholipid acyltransferase: LCLAT1 (104405508); lysophospholipid acyltransferase 1/2: MBOAT2 (104401760), MBOAT1 (104408065); lysophosphatidic acid acyltransferase / lysophosphatidylinositol acyltransferase: AGPAT3 (104404544), AGPAT4 (104412007); lysophosphatidiate acyltransferase: AGPAT5 (104410289).
- sn-Glycerol 3-phosphate <=> Glycerone phosphate. sn-Glycerol 3-phosphate + FAD <=> Glycerone phosphate + FADH2 (R00848, EC 1.1.5.3). Catalysed by glycerol-3-phosphate dehydrogenase: GPD2 (104399051).
- sn-Glycerol 3-phosphate => 1-Acyl-sn-glycerol 3-phosphate. sn-Glycerol 3-phosphate + Acyl-CoA <=> 1-Acyl-sn-glycerol 3-phosphate + CoA (R00851, EC 2.3.1.15). Catalysed by glycerol-3-phosphate O-acyltransferase 1/2: GPAM (104409413); glycerol-3-phosphate O-acyltransferase 3/4: 104399817, GPAT4 (104407319), 104408979.
- Phosphatidylcholine => Phosphatidylserine. Phosphatidylcholine + L-Serine <=> Phosphatidylserine + Choline (R07377). Catalysed by phosphatidylserine synthase 1: PTDSS1 (104404740).
- Phosphatidylserine => 2-Acyl-sn-glycero-3-phosphoserine. Phosphatidylserine + H2O <=> 2-Acyl-sn-glycero-3-phosphoserine + Fatty acid (R04034, EC 3.1.1.111). Catalysed by phosphatidylserine sn-1 acylhydrolase: PLA1A (104399846).
- 2-Acyl-sn-glycero-3-phosphocholine => sn-Glycero-3-phosphocholine. 2-Acyl-sn-glycero-3-phosphocholine + H2O <=> sn-Glycero-3-phosphocholine + Fatty acid (R02747, EC 3.1.1.5). Catalysed by lysophospholipase II: LYPLA2 (104410028); lysophospholipid hydrolase: PNPLA6, 104410065.
- Phosphatidylethanolamine => Phosphatidate. Phosphatidylethanolamine + H2O <=> Ethanolamine + Phosphatidate (R02051, EC 3.1.4.4). Catalysed by phospholipase D1/2: PLD1; phospholipase D3/4: PLD4.
- Phosphatidylethanolamine => Ethanolamine phosphate + 1,2-Diacyl-sn-glycerol. Phosphatidylethanolamine + H2O <=> 1,2-Diacyl-sn-glycerol + Ethanolamine phosphate (R02052, EC 3.1.4.62). Catalysed by sphingomyelin synthase / ceramide phosphoethanolamine synthase / phosphatidylethanolamine phospholipase C: SGMS1 (104405163), SGMS2 (104412497); ceramide phosphoethanolamine synthase / phosphatidylethanolamine phospholipase C: SAMD8 (104409673).
- Ethanolamine phosphate => Acetaldehyde. Ethanolamine phosphate + H2O <=> Acetaldehyde + Ammonia + Orthophosphate (R00748, EC 4.2.3.2). Catalysed by ethanolamine-phosphate phospho-lyase: 104412787.
- Phosphatidylethanolamine => 1-Acyl-sn-glycero-3-phosphoethanolamine. Phosphatidylethanolamine + H2O <=> 1-Acyl-sn-glycero-3-phosphoethanolamine + Fatty acid (R02053, EC 3.1.1.4). Catalysed by secretory phospholipase A2: PLA2G12A, PLA2G12B, 104400275, 104400805, PLA2G1B, PLA2G2A, 104411520; cytosolic phospholipase A2: 104400190, 104401234, 104406443, 104406772, 104406773, PLA2G4F, 104408796, 104408827, PLA2G4A; calcium-independent phospholipase A2: PLA2G6.
- 1-Acyl-sn-glycero-3-phosphoethanolamine => sn-Glycero-3-phosphoethanolamine. 1-Acyl-sn-glycero-3-phosphoethanolamine + H2O <=> Fatty acid + sn-Glycero-3-phosphoethanolamine (R03416, EC 3.1.1.5). Catalysed by lysophospholipase I: LYPLA1; lysophospholipid hydrolase: PNPLA6, 104410065.
- sn-Glycero-3-phosphoethanolamine => Ethanolamine + sn-Glycerol 3-phosphate. sn-Glycero-3-phosphoethanolamine + H2O <=> Ethanolamine + sn-Glycerol 3-phosphate (R01470, EC 3.1.4.2). Catalysed by glycerophosphocholine phosphodiesterase GPCPD1: GPCPD1.
- 1-Acyl-sn-glycero-3-phosphoethanolamine => Phosphatidylethanolamine. Phosphatidylethanolamine + CoA <=> 1-Acyl-sn-glycero-3-phosphoethanolamine + Acyl-CoA (R04480, EC 2.3.1.23). Catalysed by lysophospholipid acyltransferase 5: LPCAT3; lysophospholipid acyltransferase 1/2: MBOAT2, MBOAT1.
- 2-Acyl-sn-glycero-3-phosphoethanolamine => sn-Glycero-3-phosphoethanolamine. 2-Acyl-sn-glycero-3-phosphoethanolamine + H2O <=> Fatty acid + sn-Glycero-3-phosphoethanolamine (R03417, EC 3.1.1.5). Catalysed by lysophospholipase II: LYPLA2; lysophospholipid hydrolase: PNPLA6, 104410065.
- Phosphatidylethanolamine => Phosphatidylserine. Phosphatidylethanolamine + L-Serine <=> Phosphatidylserine + Ethanolamine (R07376, EC 2.7.8.29). Catalysed by phosphatidylserine synthase 2: PTDSS2 (104405267).
- CDP-diacylglycerol => Phosphatidylglycerophosphate. CDP-diacylglycerol + sn-Glycerol 3-phosphate <=> CMP + Phosphatidylglycerophosphate (R01801, EC 2.7.8.5). Catalysed by CDP-diacylglycerol---glycerol-3-phosphate 3-phosphatidyltransferase: PGS1 (104411941).
- CDP-diacylglycerol + Phosphatidylglycerol => Cardiolipin. Phosphatidylglycerol + CDP-diacylglycerol <=> Cardiolipin + CMP (R02030, EC 2.7.8.41). Catalysed by cardiolipin synthase (CMP-forming): CRLS1 (104410966).
- Monolysocardiolipin => Cardiolipin. Acyl-CoA + Monolysocardiolipin <=> CoA + Cardiolipin (R09037, EC 2.3.1.-). Catalysed by lysocardiolipin and lysophospholipid acyltransferase: LCLAT1.
- 1-Acylglycerophosphoinositol => 1-Phosphatidyl-D-myo-inositol. Acyl-CoA + 1-Acylglycerophosphoinositol <=> CoA + 1-Phosphatidyl-D-myo-inositol (R09034, EC 2.3.1.-). Catalysed by lysocardiolipin and lysophospholipid acyltransferase: LCLAT1; lysophosphatidic acid acyltransferase / lysophosphatidylinositol acyltransferase: AGPAT3, AGPAT4.
- 1-Acyl-sn-glycero-3-phosphoserine => Phosphatidylserine. Acyl-CoA + 1-Acyl-sn-glycero-3-phosphoserine <=> CoA + Phosphatidylserine (R09035, EC 2.3.1.-). Catalysed by lysophospholipid acyltransferase 5: LPCAT3; lysophospholipid acyltransferase 1/2: MBOAT2, MBOAT1.
- 1-Acyl-sn-glycero-3-phosphoglycerol => Phosphatidylglycerol. Acyl-CoA + 1-Acyl-sn-glycero-3-phosphoglycerol <=> CoA + Phosphatidylglycerol (R09036, EC 2.3.1.-). Catalysed by lysophosphatidylcholine acyltransferase / lyso-PAF acetyltransferase: LPCAT1, LPCAT2; lysocardiolipin and lysophospholipid acyltransferase: LCLAT1; lysophosphatidylglycerol acyltransferase 1: LPGAT1 (104413227).

This pathway is Glycerophospholipid metabolism - Nestor notabilis (Kea).
KEGG pathway nnt00564
Class: Metabolism > Lipid metabolism

[Modules complete in this genome]
- Phosphatidylcholine (PC) biosynthesis, choline => PC (M00090)
- Phosphatidylcholine (PC) biosynthesis, PE => PC (M00091)
- Phosphatidylethanolamine (PE) biosynthesis, ethanolamine => PE (M00092)
